L-homocysteine biosynthesis in Pyruvatibacter mobilis

Class: Amino-acid biosynthesis. Proteins placed by automatic annotation (unreviewed entries).

Sub-pathway: L-homocysteine from S-adenosyl-L-homocysteine
Step 1 of 1: adenosylhomocysteinase (EC 3.13.2.1). Genes: ahcY (GTQ45_03735, A0A845Q8X3)
  S-adenosyl-L-homocysteine + H2O = L-homocysteine + adenosine [RHEA:21708]
